5-phospho-alpha-D-ribose 1-diphosphate biosynthesis in Bifidobacterium criceti

Class: Metabolic intermediate biosynthesis. Proteins placed by automatic annotation (unreviewed entries).

Sub-pathway: 5-phospho-alpha-D-ribose 1-diphosphate from D-ribose 5-phosphate (route I)
Step 1 of 1: ribose-phosphate diphosphokinase (EC 2.7.6.1). Genes: prs (B1526_1256, A0A2A2EER3)
  D-ribose 5-phosphate + ATP = 5-phospho-alpha-D-ribose 1-diphosphate + AMP + H(+) [RHEA:15609]
